# Lipid metabolism > lipid degradation > fatty acid degradation > glyoxylate cycle > citrate synthase

Organism: Daucus carota
Source: MapMan bin assignment (PLAZA 5.0)

Genes assigned to this bin (1):
- DCAR_009790

Identifier: 5.7.3.6.1
Parent bin: Lipid metabolism > lipid degradation > fatty acid degradation > glyoxylate cycle
